Amino sugar and nucleotide sugar metabolism - Caenorhabditis elegans (nematode)
KEGG pathway cel00520
Organism: Caenorhabditis elegans (nematode) (Eukaryotes > Animals > other Ecdysozoa > Nematodes)
Projected from a reference pathway through KEGG orthologs, so not all of it need apply to this organism.
Class: Metabolism > Glycan biosynthesis and metabolism

[UDP-GlcNAc biosynthesis, eukaryotes, Fru-6P => UDP-GlcNAc (module M00892, complete in this genome)]
(1) D-Fructose 6-phosphate => D-Glucosamine 6-phosphate. L-Glutamine + D-Fructose 6-phosphate <=> L-Glutamate + D-Glucosamine 6-phosphate (R00768, EC 2.6.1.16). Catalysed by glutamine---fructose-6-phosphate transaminase (isomerizing): gfat-1 (CELE_F07A11.2), gfat-2 (CELE_F22B3.4).
(2) D-Glucosamine 6-phosphate => N-Acetyl-D-glucosamine 6-phosphate. Acetyl-CoA + D-Glucosamine 6-phosphate <=> CoA + N-Acetyl-D-glucosamine 6-phosphate (R02058, EC 2.3.1.4). Catalysed by glucosamine-phosphate N-acetyltransferase: gna-1 (CELE_B0024.12), gna-2 (CELE_T23G11.2).
(3) N-Acetyl-D-glucosamine 6-phosphate <=> N-Acetyl-alpha-D-glucosamine 1-phosphate (R08193, EC 5.4.2.3). Catalysed by phosphoacetylglucosamine mutase: pgm-3 (CELE_F21D5.1).
(4) N-Acetyl-alpha-D-glucosamine 1-phosphate => UDP-N-acetyl-alpha-D-glucosamine. UTP + N-Acetyl-alpha-D-glucosamine 1-phosphate <=> Diphosphate + UDP-N-acetyl-alpha-D-glucosamine (R00416, EC 2.7.7.23). Catalysed by UDP-N-acetylglucosamine/UDP-N-acetylgalactosamine diphosphorylase: C36A4.4 (CELE_C36A4.4).

[UDP-Glc biosynthesis, Glc => UDP-Glc (module M00549, complete in this genome)]
(1) alpha-D-Glucose => alpha-D-Glucose 6-phosphate. ATP + alpha-D-Glucose <=> ADP + alpha-D-Glucose 6-phosphate (R01786, EC 2.7.1.1). Catalysed by hexokinase: hxk-1 (CELE_F14B4.2).
(2) alpha-D-Glucose 6-phosphate <=> D-Glucose 1-phosphate. D-Glucose 1-phosphate <=> alpha-D-Glucose 6-phosphate (R00959, EC 5.4.2.2). Catalysed by phosphoglucomutase: pgm-1 (CELE_R05F9.6); phosphoglucomutase / phosphopentomutase: pgm-2 (CELE_Y43F4B.5).
(3) D-Glucose 1-phosphate <=> UDP-glucose. UTP + D-Glucose 1-phosphate <=> Diphosphate + UDP-glucose (R00289, EC 2.7.7.9). Catalysed by UTP--glucose-1-phosphate uridylyltransferase: rml-1 (CELE_K08E3.5).

[GDP-Man biosynthesis, Man => GDP-Man (module M01015, complete in this genome)]
(1) D-Mannose => D-Mannose 6-phosphate. ATP + D-Mannose <=> ADP + D-Mannose 6-phosphate (R01326, EC 2.7.1.1). Catalysed by hexokinase: hxk-1.
(2) D-Mannose 6-phosphate <=> D-Mannose 1-phosphate (R01818, EC 5.4.2.8). Catalysed by phosphomannomutase: F52B11.2 (CELE_F52B11.2).
(3) D-Mannose 1-phosphate <=> GDP-mannose. GTP + D-Mannose 1-phosphate <=> Diphosphate + GDP-mannose (R00885, EC 2.7.7.13). Catalysed by mannose-1-phosphate guanylyltransferase: tag-335 (CELE_C42C1.5), Y47D9A.1 (CELE_Y47D9A.1).

[UDP-Xyl/L-Ara biosynthesis, UDP-Glc => UDP-Xyl => UDP-L-Ala (module M00997, partly present)]
(1) UDP-glucose => UDP-glucuronate. UDP-glucose + H2O + 2 NAD+ <=> UDP-glucuronate + 2 NADH + 2 H+ (R00286, EC 1.1.1.22). Catalysed by UDPglucose 6-dehydrogenase: sqv-4 (CELE_F29F11.1).
(2) UDP-glucuronate => UDP-D-xylose. UDP-glucuronate <=> UDP-D-xylose + CO2 (R01384, EC 4.1.1.35). Catalysed by UDP-glucuronate decarboxylase: sqv-1 (CELE_D2096.4).
(3) UDP-D-xylose <=> UDP-L-arabinose. Reaction R01473. No gene is listed for this step.

[Further reactions]
- N-Acetyl-alpha-D-galactosamine 1-phosphate <=> UDP-N-acetyl-D-galactosamine. UTP + N-Acetyl-alpha-D-galactosamine 1-phosphate <=> Diphosphate + UDP-N-acetyl-D-galactosamine (R10183, EC 2.7.7.83). Catalysed by UDP-N-acetylglucosamine/UDP-N-acetylgalactosamine diphosphorylase: C36A4.4.
- N-Acetyl-D-glucosamine => N-Acetyl-D-glucosamine 6-phosphate. ATP + N-Acetyl-D-glucosamine <=> ADP + N-Acetyl-D-glucosamine 6-phosphate (R01201, EC 2.7.1.59). Catalysed by N-acetylglucosamine kinase: W06B4.2 (CELE_W06B4.2).
- D-Fructose 6-phosphate <=> D-Mannose 6-phosphate. D-Mannose 6-phosphate <=> D-Fructose 6-phosphate (R00772, EC 5.3.1.8). Catalysed by mannose-6-phosphate isomerase: C05C8.7 (CELE_C05C8.7), ZK632.4 (CELE_ZK632.4).
- alpha-D-Galactose 1-phosphate <=> UDP-alpha-D-galactose. UDP-glucose + alpha-D-Galactose 1-phosphate <=> D-Glucose 1-phosphate + UDP-alpha-D-galactose (R00955, EC 2.7.7.12). Catalysed by UDPglucose--hexose-1-phosphate uridylyltransferase: ZK1058.3 (CELE_ZK1058.3).
- UDP-glucose <=> UDP-alpha-D-galactose (R00291, EC 5.1.3.2). Catalysed by UDP-glucose 4-epimerase: gale-1 (CELE_C47B2.6).
- L-Fucose 1-phosphate <=> GDP-L-fucose. GTP + L-Fucose 1-phosphate <=> Diphosphate + GDP-L-fucose (R01951, EC 2.7.7.30). Catalysed by fucose-1-phosphate guanylyltransferase: K03H1.13 (CELE_K03H1.13).
- D-Glucosamine 6-phosphate => D-Fructose 6-phosphate. D-Glucosamine 6-phosphate + H2O <=> D-Fructose 6-phosphate + Ammonia (R00765, EC 3.5.99.6). Catalysed by glucosamine-6-phosphate deaminase: T03F6.3 (CELE_T03F6.3).
- UDP-N-acetyl-alpha-D-glucosamine => Chitin. UDP-N-acetyl-alpha-D-glucosamine + Chitin <=> UDP + Chitin (R02335, EC 2.4.1.16). Catalysed by chitin synthase: chs-2 (CELE_F48A11.1), chs-1 (CELE_T25G3.2).
- Chitin => N-Acetyl-D-glucosamine. Chitin + H2O <=> N-Acetyl-D-glucosamine + Chitin (R01206, EC 3.2.1.14). Catalysed by chitinase: cht-1 (CELE_C04F6.3), cht-4 (CELE_Y22D7AL.14).
- N-Acetyl-D-glucosamine 6-phosphate => D-Glucosamine 6-phosphate. N-Acetyl-D-glucosamine 6-phosphate + H2O <=> D-Glucosamine 6-phosphate + Acetate (R02059, EC 3.5.1.25). Catalysed by N-acetylglucosamine-6-phosphate deacetylase: F59B2.3 (CELE_F59B2.3).
- D-Glucosamine => D-Glucosamine 6-phosphate. ATP + D-Glucosamine <=> ADP + D-Glucosamine 6-phosphate (R01961, EC 2.7.1.1). Catalysed by hexokinase: hxk-1.
- Chitin => Chitobiose. Chitin + H2O <=> Chitobiose + Chitin (R02334, EC 3.2.1.14). Catalysed by chitinase: cht-1, cht-4.
- Chitobiose => N-Acetyl-D-glucosamine. Chitobiose + H2O <=> 2 N-Acetyl-D-glucosamine (R00022, EC 3.2.1.52). Catalysed by hexosaminidase: hex-1 (CELE_T14F9.3).
- alpha-D-Glucose 6-phosphate <=> beta-D-Fructose 6-phosphate (R02740, EC 5.3.1.9). Catalysed by glucose-6-phosphate isomerase: gpi-1 (CELE_Y87G2A.8).
- alpha-D-Glucose 6-phosphate <=> D-Fructose 6-phosphate (R13199, EC 5.3.1.9). Catalysed by glucose-6-phosphate isomerase: gpi-1.
- D-Fructose => D-Fructose 6-phosphate. ATP + D-Fructose <=> ADP + D-Fructose 6-phosphate (R00760, EC 2.7.1.1). Catalysed by hexokinase: hxk-1.
- N-Acetyl-D-galactosamine => N-Acetyl-alpha-D-galactosamine 1-phosphate. N-Acetyl-D-galactosamine + ATP <=> N-Acetyl-alpha-D-galactosamine 1-phosphate + ADP (R08967, EC 2.7.1.157). Catalysed by N-acetylgalactosamine kinase: tag-96 (CELE_M01D7.4).

[Compounds on the reference map, across all species]
UDP-glucose; D-Glucose; UDP-N-acetyl-alpha-D-glucosamine; UDP-alpha-D-galactose; D-Fructose 6-phosphate; D-Fructose; GDP-mannose; D-Glucose 1-phosphate; N-Acetyl-D-glucosamine; D-Mannose; UDP-glucuronate; D-Xylose; UDP-D-xylose; D-Glucuronate; UDP-N-acetyl-D-galactosamine; D-Arabinose; L-Arabinose; alpha-D-Glucose; D-Mannose 6-phosphate; GDP-L-fucose; D-Glucosamine; D-Galacturonate; D-Glucosamine 6-phosphate; N-Acetyl-D-glucosamine 6-phosphate; GDP-glucose; alpha-D-Galactose 1-phosphate; Chitin; ADP-glucose; CDP-glucose; UDP-D-galacturonate; D-Mannose 1-phosphate; N-Acetyl-D-mannosamine; alpha-D-Glucose 6-phosphate; Pectin; Chitosan; dTDP-glucose; UDP-L-arabinose; GDP-D-mannuronate; alpha-D-Galactose; L-Fucose; UDP-N-acetylmuramate; N-Acetyl-D-galactosamine; UDP-N-acetyl-D-mannosamine; UDP-apiose; Chitobiose; D-Galactosamine; GDP-L-galactose; 1,4-beta-D-Xylan; Arabinan; N-Acetylmuramate; L-Fucose 1-phosphate; UDP-alpha-D-galactofuranose; alpha-D-Xylose 1-phosphate; beta-L-Arabinose 1-phosphate; 1-Phospho-alpha-D-galacturonate; N-Acetyl-D-mannosamine 6-phosphate; N-Acetyl-alpha-D-glucosamine 1-phosphate; UDP-N-acetyl-3-(1-carboxyvinyl)-D-glucosamine; D-Glucuronate 1-phosphate; D-Glucosaminide; alpha-D-Glucosamine 1-phosphate; N-Acetyl-D-galactosamine 6-phosphate; D-Galactosamine 6-phosphate; UDP-6-sulfoquinovose; GDP-L-gulose; alpha-D-Arabinopyranose 1-phosphate; N-Acetylmuramic acid 6-phosphate; GDP-D-arabinopyranose; N-Acetyl-alpha-D-galactosamine 1-phosphate; UDP-L-arabinofuranose; 1,6-Anhydro-N-acetyl-beta-muramate; N-Acetylmuramic acid alpha-1-phosphate; alpha-D-Galactosamine 1-phosphate

[Modules complete in this genome]
- UDP-Glc biosynthesis, Glc => UDP-Glc (M00549)
- UDP-GlcNAc biosynthesis, eukaryotes, Fru-6P => UDP-GlcNAc (M00892)
- UDP-GlcNAc biosynthesis, GlcNAc => UDP-GlcNAc (M01003)
- GDP-Man biosynthesis, Man => GDP-Man (M01015)
- GDP-Man biosynthesis, Fru-6P => GDP-Man (M01000)

[Related pathways]
- Glycolysis / Gluconeogenesis; Pentose and glucuronate interconversions; Fructose and mannose metabolism; Galactose metabolism; Ascorbate and aldarate metabolism; Starch and sucrose metabolism; N-Glycan biosynthesis; Biosynthesis of various nucleotide sugars

[References]
- Wyk P and Reeves P. Identification and sequence of the gene for abequose synthase, which confers antigenic specificity on group B salmonellae: homology with galactose epimerase. J Bacteriol 171:5687-93 (1989) PMID:2793832
- Thorson JS et al. Studies of the biosynthesis of 3,6-dideoxyhexoses: molecular cloning and characterization of the asc (ascarylose) region from Yersinia pseudotuberculosis serogroup VA. J Bacteriol 176:5483-93 (1994) PMID:8071227
- Kessler AC et al. Molecular analysis of the 3,6-dideoxyhexose pathway genes of Yersinia pseudotuberculosis serogroup IIA. J Bacteriol 175:1412-22 (1993) PMID:8444803
- Danese PN et al. Accumulation of the enterobacterial common antigen lipid II biosynthetic intermediate stimulates degP transcription in Escherichia coli. J Bacteriol 180:5875-84 (1998) PMID:9811644
- Skurnik M et al. Characterization of the O-antigen gene clusters of Yersinia pseudotuberculosis and the cryptic O-antigen gene cluster of Yersinia pestis shows that the plague bacillus is most closely related to and has evolved from Y. pseudotuberculosis serotype O:1b. Mol Microbiol 37:316-30 (2000) doi:10.1046/j.1365-2958.2000.01993.x
- Stover CK et al. Complete genome sequence of Pseudomonas aeruginosa PAO1, an opportunistic pathogen. Nature 406:959-64 (2000) doi:10.1038/35023079
- Ringenberg M et al. Redirection of sialic acid metabolism in genetically engineered Escherichia coli. Glycobiology 11:533-9 (2001) doi:10.1093/glycob/11.7.533
- McCoy AJ et al. In vitro and in vivo functional activity of Chlamydia MurA, a UDP-N-acetylglucosamine enolpyruvyl transferase involved in peptidoglycan synthesis and fosfomycin resistance. J Bacteriol 185:1218-28 (2003) doi:10.1128/JB.185.4.1218-1228.2003
- JACOBSON B and DAVIDSON EA. Biosynthesis of uronic acids by skin enzymes. I. Uridine diphosphate-D-glucuronic acid-5-epimerase. J Biol Chem 237:638-42 (1962)
- Seifert GJ. Nucleotide sugar interconversions and cell wall biosynthesis: how to bring the inside to the outside. Curr Opin Plant Biol 7:277-84 (2004) doi:10.1016/j.pbi.2004.03.004
- Uehara T and Park JT. The N-acetyl-D-glucosamine kinase of Escherichia coli and its role in murein recycling. J Bacteriol 186:7273-9 (2004) doi:10.1128/JB.186.21.7273-7279.2004
- Breazeale SD et al. A formyltransferase required for polymyxin resistance in Escherichia coli and the modification of lipid A with 4-Amino-4-deoxy-L-arabinose. Identification and function oF UDP-4-deoxy-4-formamido-L-arabinose. J Biol Chem 280:14154-67 (2005) doi:10.1074/jbc.M414265200
- Williams GJ et al. Structure and function of both domains of ArnA, a dual function decarboxylase and a formyltransferase, involved in 4-amino-4-deoxy-L-arabinose biosynthesis. J Biol Chem 280:23000-8 (2005) doi:10.1074/jbc.M501534200
- Maliekal P et al. Identification of the sequence encoding N-acetylneuraminate-9-phosphate phosphatase. Glycobiology 16:165-72 (2006) doi:10.1093/glycob/cwj050
- Campbell CT and Yarema KJ. Large-scale approaches for glycobiology. Genome Biol 6:236 (2005) doi:10.1186/gb-2005-6-11-236
- Uehara T et al. MurQ Etherase is required by Escherichia coli in order to metabolize anhydro-N-acetylmuramic acid obtained either from the environment or from its own cell wall. J Bacteriol 188:1660-2 (2006) doi:10.1128/JB.188.4.1660-1662.2006
- Lanot A et al. The glucosyltransferase UGT72E2 is responsible for monolignol 4-O-glucoside production in Arabidopsis thaliana. Plant J 48:286-95 (2006) doi:10.1111/j.1365-313X.2006.02872.x
- Muller R et al. Genome-wide analysis of the Arabidopsis leaf transcriptome reveals interaction of phosphate and sugar metabolism. Plant Physiol 143:156-71 (2007) doi:10.1104/pp.106.090167
- Oka T et al. Functional analysis of Arabidopsis thaliana RHM2/MUM4, a multidomain protein involved in UDP-D-glucose to UDP-L-rhamnose conversion. J Biol Chem 282:5389-403 (2007) doi:10.1074/jbc.M610196200
- Greenberg DE et al. Genome sequence analysis of the emerging human pathogenic acetic acid bacterium Granulibacter bethesdensis. J Bacteriol 189:8727-36 (2007) doi:10.1128/JB.00793-07
- Kotake T et al. A bifunctional enzyme with L-fucokinase and GDP-L-fucose pyrophosphorylase activities salvages free L-fucose in Arabidopsis. J Biol Chem 283:8125-35 (2008) doi:10.1074/jbc.M710078200
- Vorholter FJ et al. The genome of Xanthomonas campestris pv. campestris B100 and its use for the reconstruction of metabolic pathways involved in xanthan biosynthesis. J Biotechnol 134:33-45 (2008) doi:10.1016/j.jbiotec.2007.12.013
- Albermann C and Piepersberg W. Expression and identification of the RfbE protein from Vibrio cholerae O1 and its use for the enzymatic synthesis of GDP-D-perosamine. Glycobiology 11:655-61 (2001) doi:10.1093/glycob/11.8.655
